A KEGG organism pathway
Organism: Arsenicicoccus sp. oral taxon 190 (Prokaryotes > Bacteria > Actinomycetota > Arsenicicoccus)
Derived from the reference map by orthology, which does not show that the pathway is active here.

[Reactions]
- UDP-glucose <=> UDP-glucuronate. UDP-glucose + H2O + 2 NAD+ <=> UDP-glucuronate + 2 NADH + 2 H+ (R00286, EC 1.1.1.22). Catalysed by UDPglucose 6-dehydrogenase: ADJ73_00575.
- D-Glucose 1-phosphate => UDP-glucose. UTP + D-Glucose 1-phosphate <=> Diphosphate + UDP-glucose (R00289, EC 2.7.7.9). Catalysed by UTP--glucose-1-phosphate uridylyltransferase: ADJ73_16305.
- D-Ribulose 5-phosphate <=> D-Xylulose 5-phosphate (R01529, EC 5.1.3.1). Catalysed by ribulose-phosphate 3-epimerase: ADJ73_11315.

The pathway described above: Pentose and glucuronate interconversions - Arsenicicoccus sp. oral taxon 190
KEGG pathway ars00040
Class: Metabolism > Carbohydrate metabolism
